Peptidoglycan biosynthesis - Tenacibaculum dicentrarchi
KEGG pathway tdi00550
Organism: Tenacibaculum dicentrarchi (Prokaryotes > Bacteria > Bacteroidota > Tenacibaculum)
Derived from the reference map by orthology, which does not show that the pathway is active here.
Class: Metabolism > Glycan biosynthesis and metabolism

Reactions:
  UDP-N-acetyl-alpha-D-glucosamine => UDP-N-acetyl-3-(1-carboxyvinyl)-D-glucosamine. Phosphoenolpyruvate + UDP-N-acetyl-alpha-D-glucosamine <=> UDP-N-acetyl-3-(1-carboxyvinyl)-D-glucosamine + Orthophosphate (R00660, EC 2.5.1.7). Catalysed by UDP-N-acetylglucosamine 1-carboxyvinyltransferase: AUW17_05975.
  UDP-N-acetyl-3-(1-carboxyvinyl)-D-glucosamine => UDP-N-acetylmuramate. UDP-N-acetylmuramate + NAD+ <=> UDP-N-acetyl-3-(1-carboxyvinyl)-D-glucosamine + NADH + H+ (R03191, EC 1.3.1.98). Catalysed by UDP-N-acetylmuramate dehydrogenase: AUW17_06790.
  UDP-N-acetylmuramate => UDP-N-acetylmuramoyl-L-alanine. ATP + UDP-N-acetylmuramate + L-Alanine <=> ADP + Orthophosphate + UDP-N-acetylmuramoyl-L-alanine (R03193, EC 6.3.2.8). Catalysed by UDP-N-acetylmuramate--alanine ligase: AUW17_01375.
  UDP-N-acetylmuramoyl-L-alanine => UDP-N-acetylmuramoyl-L-alanyl-D-glutamate. ATP + UDP-N-acetylmuramoyl-L-alanine + D-Glutamate <=> ADP + Orthophosphate + UDP-N-acetylmuramoyl-L-alanyl-D-glutamate (R02783, EC 6.3.2.9). Catalysed by UDP-N-acetylmuramoylalanine--D-glutamate ligase: AUW17_01360.
  UDP-N-acetylmuramoyl-L-alanyl-gamma-D-glutamyl-L-lysine + D-Alanyl-D-alanine => UDPMurNAc(oyl-L-Ala-D-gamma-Glu-L-Lys-D-Ala-D-Ala). ATP + UDP-N-acetylmuramoyl-L-alanyl-gamma-D-glutamyl-L-lysine + D-Alanyl-D-alanine <=> ADP + Orthophosphate + UDPMurNAc(oyl-L-Ala-D-gamma-Glu-L-Lys-D-Ala-D-Ala) (R04573, EC 6.3.2.10). Catalysed by UDP-N-acetylmuramoyl-tripeptide--D-alanyl-D-alanine ligase: AUW17_02475.
  UDPMurNAc(oyl-L-Ala-D-gamma-Glu-L-Lys-D-Ala-D-Ala) + di-trans,poly-cis-Undecaprenyl phosphate => MurAc(oyl-L-Ala-D-gamma-Glu-L-Lys-D-Ala-D-Ala)-diphospho-undecaprenol. UDPMurNAc(oyl-L-Ala-D-gamma-Glu-L-Lys-D-Ala-D-Ala) + di-trans,poly-cis-Undecaprenyl phosphate <=> UMP + MurAc(oyl-L-Ala-D-gamma-Glu-L-Lys-D-Ala-D-Ala)-diphospho-undecaprenol (R05629, EC 2.7.8.13). Catalysed by phospho-N-acetylmuramoyl-pentapeptide-transferase: AUW17_01355.
  MurAc(oyl-L-Ala-D-gamma-Glu-L-Lys-D-Ala-D-Ala)-diphospho-undecaprenol => Undecaprenyl-diphospho-N-acetylmuramoyl-(N-acetylglucosamine)-L-alanyl-gamma-D-glutamyl-L-lysyl-D-alanyl-D-alanine. MurAc(oyl-L-Ala-D-gamma-Glu-L-Lys-D-Ala-D-Ala)-diphospho-undecaprenol + UDP-N-acetyl-alpha-D-glucosamine <=> Undecaprenyl-diphospho-N-acetylmuramoyl-(N-acetylglucosamine)-L-alanyl-gamma-D-glutamyl-L-lysyl-D-alanyl-D-alanine + UDP (R05662, EC 2.4.1.227). Catalysed by UDP-N-acetylglucosamine--N-acetylmuramyl-(pentapeptide) pyrophosphoryl-undecaprenol N-acetylglucosamine transferase: AUW17_01370.
  UDP-N-acetylmuramoyl-L-alanyl-D-glutamate => UDP-N-acetylmuramoyl-L-alanyl-gamma-D-glutamyl-meso-2,6-diaminopimelate. ATP + UDP-N-acetylmuramoyl-L-alanyl-D-glutamate + meso-2,6-Diaminoheptanedioate <=> ADP + Orthophosphate + UDP-N-acetylmuramoyl-L-alanyl-gamma-D-glutamyl-meso-2,6-diaminopimelate (R02788, EC 6.3.2.13). Catalysed by UDP-N-acetylmuramoyl-L-alanyl-D-glutamate--2,6-diaminopimelate ligase: AUW17_01350.
  UDP-N-acetylmuramoyl-L-alanyl-gamma-D-glutamyl-meso-2,6-diaminopimelate + D-Alanyl-D-alanine => UDP-N-acetylmuramoyl-L-alanyl-D-glutamyl-6-carboxy-L-lysyl-D-alanyl-D-alanine. ATP + UDP-N-acetylmuramoyl-L-alanyl-gamma-D-glutamyl-meso-2,6-diaminopimelate + D-Alanyl-D-alanine <=> ADP + Orthophosphate + UDP-N-acetylmuramoyl-L-alanyl-D-glutamyl-6-carboxy-L-lysyl-D-alanyl-D-alanine (R04617, EC 6.3.2.10). Catalysed by UDP-N-acetylmuramoyl-tripeptide--D-alanyl-D-alanine ligase: AUW17_02475.
  UDP-N-acetylmuramoyl-L-alanyl-D-glutamyl-6-carboxy-L-lysyl-D-alanyl-D-alanine + di-trans,poly-cis-Undecaprenyl phosphate => Undecaprenyl-diphospho-N-acetylmuramoyl-L-alanyl-D-glutamyl-meso-2,6-diaminopimeloyl-D-alanyl-D-alanine. UDP-N-acetylmuramoyl-L-alanyl-D-glutamyl-6-carboxy-L-lysyl-D-alanyl-D-alanine + di-trans,poly-cis-Undecaprenyl phosphate <=> UMP + Undecaprenyl-diphospho-N-acetylmuramoyl-L-alanyl-D-glutamyl-meso-2,6-diaminopimeloyl-D-alanyl-D-alanine (R05630, EC 2.7.8.13). Catalysed by phospho-N-acetylmuramoyl-pentapeptide-transferase: AUW17_01355.
  Undecaprenyl-diphospho-N-acetylmuramoyl-L-alanyl-D-glutamyl-meso-2,6-diaminopimeloyl-D-alanyl-D-alanine => Undecaprenyl-diphospho-N-acetylmuramoyl-(N-acetylglucosamine)-L-alanyl-D-glutamyl-meso-2,6-diaminopimeloyl-D-alanyl-D-alanine. Undecaprenyl-diphospho-N-acetylmuramoyl-L-alanyl-D-glutamyl-meso-2,6-diaminopimeloyl-D-alanyl-D-alanine + UDP-N-acetyl-alpha-D-glucosamine <=> Undecaprenyl-diphospho-N-acetylmuramoyl-(N-acetylglucosamine)-L-alanyl-D-glutamyl-meso-2,6-diaminopimeloyl-D-alanyl-D-alanine + UDP (R05032, EC 2.4.1.227). Catalysed by UDP-N-acetylglucosamine--N-acetylmuramyl-(pentapeptide) pyrophosphoryl-undecaprenol N-acetylglucosamine transferase: AUW17_01370.
  UDP-N-acetyl-3-(1-carboxyvinyl)-D-glucosamine => UDP-N-acetylmuramate. UDP-N-acetylmuramate + NADP+ <=> UDP-N-acetyl-3-(1-carboxyvinyl)-D-glucosamine + NADPH + H+ (R03192, EC 1.3.1.98). Catalysed by UDP-N-acetylmuramate dehydrogenase: AUW17_06790.
  D-Alanine <=> D-Alanyl-D-alanine. ATP + 2 D-Alanine <=> ADP + Orthophosphate + D-Alanyl-D-alanine (R01150, EC 6.3.2.4). Catalysed by D-alanine-D-alanine ligase: AUW17_07105.
  trans,trans-Farnesyl diphosphate => di-trans,poly-cis-Undecaprenyl diphosphate. trans,trans-Farnesyl diphosphate + 8 Isopentenyl diphosphate <=> di-trans,poly-cis-Undecaprenyl diphosphate + 8 Diphosphate (R06447, EC 2.5.1.31). Catalysed by undecaprenyl diphosphate synthase: AUW17_02030.
  di-trans,poly-cis-Undecaprenyl diphosphate => di-trans,poly-cis-Undecaprenyl phosphate. di-trans,poly-cis-Undecaprenyl diphosphate + H2O <=> di-trans,poly-cis-Undecaprenyl phosphate + Orthophosphate (R05627, EC 3.6.1.27). Catalysed by undecaprenyl-diphosphatase: AUW17_01505; undecaprenyl-diphosphatase: AUW17_02990.

Other genes on the map:
  AUW17_12445: penicillin-binding protein [K05366; EC 2.4.99.28, 3.4.16.4]
  AUW17_05930: penicillin-binding protein 1C [K05367; EC 2.4.99.28]
  AUW17_10810: penicillin-binding protein [K05515; EC 3.4.16.4]
  AUW17_01345: penicillin-binding protein [K03587; EC 3.4.16.4]
  AUW17_07475: D-alanyl-D-alanine carboxypeptidase [K07260; EC 3.4.17.14]
